Nutrient uptake > nitrogen assimilation > ammonium assimilation > glutamine synthetase activities
Glycine max, MapMan bin assignment (PLAZA 5.0)

Identifier: 25.1.4.1
Parent bin: Nutrient uptake > nitrogen assimilation > ammonium assimilation
Child terms with annotated genes: Nutrient uptake > nitrogen assimilation > ammonium assimilation > glutamine synthetase activities > cytosolic glutamine synthetase (GLN1) (6); Nutrient uptake > nitrogen assimilation > ammonium assimilation > glutamine synthetase activities > plastidial glutamine synthetase (GLN2) (2)

Nutrient uptake > nitrogen assimilation > ammonium assimilation > glutamine synthetase activities > cytosolic glutamine synthetase (GLN1) (6):
LOC547953, LOC100817922, GS1GAMMA2, LOC548082, GS1-GAMMA, GS1alpha

Nutrient uptake > nitrogen assimilation > ammonium assimilation > glutamine synthetase activities > plastidial glutamine synthetase (GLN2) (2):
- GS-2 (glutamine synthetase precursor)
- LOC100780873 (glutamine synthetase leaf isozyme, chloroplastic)
